L-histidine biosynthesis in Sphingomonas edaphi

Class: Amino-acid biosynthesis. Proteins placed by automatic annotation (unreviewed entries).

Sub-pathway: L-histidine from 5-phospho-alpha-D-ribose 1-diphosphate
Step 1 of 9: ATP phosphoribosyltransferase (EC 2.4.2.17). Genes: hisG (D3M59_11190, A0A418PYH8)
  1-(5-phospho-beta-D-ribosyl)-ATP + diphosphate = 5-phospho-alpha-D-ribose 1-diphosphate + ATP [RHEA:18473]
Step 3 of 9: phosphoribosyl-AMP cyclohydrolase (EC 3.5.4.19); phosphoribosyl-ATP diphosphatase (EC 3.6.1.31). Genes: hisI (D3M59_11220, A0A418PYJ8)
  1-(5-phospho-beta-D-ribosyl)-5'-AMP + H2O = 1-(5-phospho-beta-D-ribosyl)-5-[(5-phospho-beta-D-ribosylamino)methylideneamino]imidazole-4-carboxamide [RHEA:20049]
  1-(5-phospho-beta-D-ribosyl)-ATP + H2O = 1-(5-phospho-beta-D-ribosyl)-5'-AMP + diphosphate + H(+) [RHEA:22828]
Step 4 of 9: 1-(5-phosphoribosyl)-5-[(5-phosphoribosylamino)methylideneamino]imidazole-4-carboxamide isomerase (EC 5.3.1.16). Genes: hisA (D3M59_11210, A0A418PYM1)
  1-(5-phospho-beta-D-ribosyl)-5-[(5-phospho-beta-D-ribosylamino)methylideneamino]imidazole-4-carboxamide = 5-[(5-phospho-1-deoxy-D-ribulos-1-ylimino)methylamino]-1-(5-phospho-beta-D-ribosyl)imidazole-4-carboxamide [RHEA:15469]
Step 5 of 9: imidazole glycerol-phosphate synthase (EC 4.3.2.10). Genes: hisF (D3M59_11215, A0A418PYR5)
  5-[(5-phospho-1-deoxy-D-ribulos-1-ylimino)methylamino]-1-(5-phospho-beta-D-ribosyl)imidazole-4-carboxamide + L-glutamine = D-erythro-1-(imidazol-4-yl)glycerol 3-phosphate + 5-amino-1-(5-phospho-beta-D-ribosyl)imidazole-4-carboxamide + L-glutamate + H(+) [RHEA:24793]
Step 5 of 9: imidazole glycerol-phosphate synthase (EC 4.3.2.10); glutaminase (EC 3.5.1.2). Genes: hisH (D3M59_11205, A0A418PY29)
  5-[(5-phospho-1-deoxy-D-ribulos-1-ylimino)methylamino]-1-(5-phospho-beta-D-ribosyl)imidazole-4-carboxamide + L-glutamine = D-erythro-1-(imidazol-4-yl)glycerol 3-phosphate + 5-amino-1-(5-phospho-beta-D-ribosyl)imidazole-4-carboxamide + L-glutamate + H(+) [RHEA:24793]
  L-glutamine + H2O = L-glutamate + NH4(+) [RHEA:15889]
Step 6 of 9: imidazoleglycerol-phosphate dehydratase (EC 4.2.1.19); histidinol-phosphate transaminase (EC 2.6.1.9). Genes: hisC (D3M59_11200, A0A418PYP1)
  D-erythro-1-(imidazol-4-yl)glycerol 3-phosphate = 3-(imidazol-4-yl)-2-oxopropyl phosphate + H2O [RHEA:11040]
  L-histidinol phosphate + 2-oxoglutarate = 3-(imidazol-4-yl)-2-oxopropyl phosphate + L-glutamate [RHEA:23744]
